Organism: Tripterygium wilfordii
Source: MapMan bin assignment (PLAZA 5.0)

Genes assigned to this bin (2):
- TWI32G0070
- TWI60G0098

MapMan bin: External stimuli response > temperature > sensing and signalling > temperature sensor protein (CNGC2)
Identifier: 26.4.1.1
Parent bin: External stimuli response > temperature > sensing and signalling
